Complex: Predicted complex APBA2-USP20-USP33
Organism: Homo sapiens
Complex Portal accession: CPX-11989

Components:
- USP33 (Ubiquitin carboxyl-terminal hydrolase 33, UniProt Q8TEY7)
- APBA2 (Amyloid-beta A4 precursor protein-binding family A member 2, UniProt Q99767)
- USP20 (Ubiquitin carboxyl-terminal hydrolase 20, UniProt Q9Y2K6)

hu.MAP: huMAP3_04282.1
Evidence: machine learning method evidence used in automatic assertion (ECO:0008004)